Organism: Chlamydomonas reinhardtii
Source: MapMan bin assignment (PLAZA 5.0)

Genes assigned to this bin (1):
- CHLRE_01g009300v5 (uncharacterized protein)

MapMan bin: Multi-process regulation > phosphatidylinositol and inositol phosphate system > degradation > SAC phosphoinositide phosphatase activities > SAC-group-III phosphoinositide phosphatase
Identifier: 27.5.2.7.3
Parent bin: Multi-process regulation > phosphatidylinositol and inositol phosphate system > degradation > SAC phosphoinositide phosphatase activities
